Autophagy - yeast in Lachancea fermentati
Subsystem of ecModel_batch (Yeast-Species-GEMs, ec_Lachancea_fermentati_GEM), a genome-scale metabolic model of Lachancea fermentati. It holds 32 reactions and 12 genes.

reaction | equation | compartment | EC | gene rule | PMID
r_0993: serine palmitotransferase | L-serine + palmitoyl-CoA → 3-ketosphinganine + CO2 + CoA | endoplasmic reticulum | 2.3.1.50 | (TSC3 and LCB2 and LCB1) or (LCB2 and LCB1) | -
r_3120: PI 3-P phosphatase (1-16:0, 2-16:1), cytoplasm | H2O + 1-phosphatidyl-1D-myo-inositol 3-phosphate (1-16:0, 2-16:1) → phosphate + 1-phosphatidyl-1D-myo-inositol (1-16:0, 2-16:1) | cytoplasm | 3.1.3.-, 3.1.3.36, 3.1.3.64 | YMR1 or INP52 or INP53 | -
r_3121: PI 3-P phosphatase (1-16:1, 2-16:1), cytoplasm | H2O + 1-phosphatidyl-1D-myo-inositol 3-phosphate (1-16:1, 2-16:1) → phosphate + 1-phosphatidyl-1D-myo-inositol (1-16:1, 2-16:1) | cytoplasm | 3.1.3.-, 3.1.3.36, 3.1.3.64 | YMR1 or INP52 or INP53 | -
r_3122: PI 3-P phosphatase (1-18:0, 2-16:1), cytoplasm | H2O + 1-phosphatidyl-1D-myo-inositol 3-phosphate (1-18:0, 2-16:1) → phosphate + 1-phosphatidyl-1D-myo-inositol (1-18:0, 2-16:1) | cytoplasm | 3.1.3.-, 3.1.3.36, 3.1.3.64 | YMR1 or INP52 or INP53 | -
r_3123: PI 3-P phosphatase (1-18:1, 2-16:1), cytoplasm | H2O + 1-phosphatidyl-1D-myo-inositol 3-phosphate (1-18:1, 2-16:1) → phosphate + 1-phosphatidyl-1D-myo-inositol (1-18:1, 2-16:1) | cytoplasm | 3.1.3.-, 3.1.3.36, 3.1.3.64 | YMR1 or INP52 or INP53 | -
r_3124: PI 3-P phosphatase (1-16:0, 2-18:1), cytoplasm | H2O + 1-phosphatidyl-1D-myo-inositol 3-phosphate (1-16:0, 2-18:1) → phosphate + 1-phosphatidyl-1D-myo-inositol (1-16:0, 2-18:1) | cytoplasm | 3.1.3.-, 3.1.3.36, 3.1.3.64 | YMR1 or INP52 or INP53 | -
r_3125: PI 3-P phosphatase (1-16:1, 2-18:1), cytoplasm | H2O + 1-phosphatidyl-1D-myo-inositol 3-phosphate (1-16:1, 2-18:1) → phosphate + 1-phosphatidyl-1D-myo-inositol (1-16:1, 2-18:1) | cytoplasm | 3.1.3.-, 3.1.3.36, 3.1.3.64 | YMR1 or INP52 or INP53 | -
r_3126: PI 3-P phosphatase (1-18:0, 2-18:1), cytoplasm | H2O + 1-phosphatidyl-1D-myo-inositol 3-phosphate (1-18:0, 2-18:1) → phosphate + 1-phosphatidyl-1D-myo-inositol (1-18:0, 2-18:1) | cytoplasm | 3.1.3.-, 3.1.3.36, 3.1.3.64 | YMR1 or INP52 or INP53 | -
r_3127: PI 3-P phosphatase (1-18:1, 2-18:1), cytoplasm | H2O + 1-phosphatidyl-1D-myo-inositol 3-phosphate (1-18:1, 2-18:1) → phosphate + 1-phosphatidyl-1D-myo-inositol (1-18:1, 2-18:1) | cytoplasm | 3.1.3.-, 3.1.3.36, 3.1.3.64 | YMR1 or INP52 or INP53 | -
r_1188: L-aspartate transport | H+ [vacuole] + L-asparagine [vacuole] → H+ [cytoplasm] + L-asparagine [cytoplasm] | several | - | AVT3 or AVT4 | -
r_1198: L-glutamine transport | H+ [vacuole] + L-glutamine [vacuole] → H+ [cytoplasm] + L-glutamine [cytoplasm] | several | - | AVT3 or AVT4 | -
r_0074No1: 4PP-IP5 pyrophosphorylation to 4,5-PP2-IP4 (No1) | 4-diphospho-1D-myo-inositol pentakisphosphate + ATP + 2 H+ + 7.8468e-07 prot_A0A1G4MCW2 → 4,5-bis(diphospho)-1D-myo-inositol tetrakisphosphate + ADP + H2O | cytoplasm | - | KCS1 | -
r_0083No1: 5-diphosphoinositol-1,2,3,4,6-pentakisphosphate synthase (No1) | ATP + H+ + myo-inositol hexakisphosphate + 7.8468e-07 prot_A0A1G4MCW2 → 5-diphospho-1D-myo-inositol pentakisphosphate + ADP | cytoplasm | - | KCS1 | -
r_0093No1: 6PP-IP5 pyrophosphorylation to 5,6-PP2-IP4 (No1) | 6-diphospho-1D-myo-inositol pentakisphosphate + ATP + 2 H+ + 7.8468e-07 prot_A0A1G4MCW2 → 5,6-bis(diphospho)-1D-myo-inositol tetrakisphosphate + ADP + H2O | cytoplasm | - | KCS1 | -
r_0358No1: diphosphoinositol-1,3,4,6-tetrakisphosphate synthase (No1) | ATP + 5 H+ + myo-inositol 1,3,4,5,6-pentakisphosphate + 2 phosphate + 7.8468e-07 prot_A0A1G4MCW2 → 5,6-bis(diphospho)-1D-myo-inositol tetrakisphosphate + ADP + 2 H2O | cytoplasm | - | KCS1 | -
r_2852No1: phosphatidylinositol 3-kinase (1-16:0, 2-16:1), vacuolar membrane (No1) | 1-phosphatidyl-1D-myo-inositol (1-16:0, 2-16:1) [vacuolar membrane] + ATP [vacuolar membrane] + 0.00035088 prot_A0A1G4MIP2 [cytoplasm] + 0.00035088 prot_A0A1G4MJR0 [cytoplasm] → H+ [vacuolar membrane] + ADP [vacuolar membrane] + 1-phosphatidyl-1D-myo-inositol 3-phosphate (1-16:0, 2-16:1) [vacuolar membrane] | several | - | VPS15 and VPS34 | -
r_2853No1: phosphatidylinositol 3-kinase (1-16:1, 2-16:1), vacuolar membrane (No1) | ATP [vacuolar membrane] + 1-phosphatidyl-1D-myo-inositol (1-16:1, 2-16:1) [vacuolar membrane] + 0.00035088 prot_A0A1G4MIP2 [cytoplasm] + 0.00035088 prot_A0A1G4MJR0 [cytoplasm] → H+ [vacuolar membrane] + ADP [vacuolar membrane] + 1-phosphatidyl-1D-myo-inositol 3-phosphate (1-16:1, 2-16:1) [vacuolar membrane] | several | - | VPS15 and VPS34 | -
r_2854No1: phosphatidylinositol 3-kinase (1-18:0, 2-16:1), vacuolar membrane (No1) | ATP [vacuolar membrane] + 1-phosphatidyl-1D-myo-inositol (1-18:0, 2-16:1) [vacuolar membrane] + 0.00035088 prot_A0A1G4MIP2 [cytoplasm] + 0.00035088 prot_A0A1G4MJR0 [cytoplasm] → H+ [vacuolar membrane] + ADP [vacuolar membrane] + 1-phosphatidyl-1D-myo-inositol 3-phosphate (1-18:0, 2-16:1) [vacuolar membrane] | several | - | VPS15 and VPS34 | -
r_2855No1: phosphatidylinositol 3-kinase (1-18:1, 2-16:1), vacuolar membrane (No1) | ATP [vacuolar membrane] + 1-phosphatidyl-1D-myo-inositol (1-18:1, 2-16:1) [vacuolar membrane] + 0.00035088 prot_A0A1G4MIP2 [cytoplasm] + 0.00035088 prot_A0A1G4MJR0 [cytoplasm] → H+ [vacuolar membrane] + ADP [vacuolar membrane] + 1-phosphatidyl-1D-myo-inositol 3-phosphate (1-18:1, 2-16:1) [vacuolar membrane] | several | - | VPS15 and VPS34 | -
r_2856No1: phosphatidylinositol 3-kinase (1-16:0, 2-18:1), vacuolar membrane (No1) | ATP [vacuolar membrane] + 1-phosphatidyl-1D-myo-inositol (1-16:0, 2-18:1) [vacuolar membrane] + 0.00035088 prot_A0A1G4MIP2 [cytoplasm] + 0.00035088 prot_A0A1G4MJR0 [cytoplasm] → H+ [vacuolar membrane] + ADP [vacuolar membrane] + 1-phosphatidyl-1D-myo-inositol 3-phosphate (1-16:0, 2-18:1) [vacuolar membrane] | several | - | VPS15 and VPS34 | -
r_2857No1: phosphatidylinositol 3-kinase (1-16:1, 2-18:1), vacuolar membrane (No1) | ATP [vacuolar membrane] + 1-phosphatidyl-1D-myo-inositol (1-16:1, 2-18:1) [vacuolar membrane] + 0.00035088 prot_A0A1G4MIP2 [cytoplasm] + 0.00035088 prot_A0A1G4MJR0 [cytoplasm] → H+ [vacuolar membrane] + ADP [vacuolar membrane] + 1-phosphatidyl-1D-myo-inositol 3-phosphate (1-16:1, 2-18:1) [vacuolar membrane] | several | - | VPS15 and VPS34 | -
r_2858No1: phosphatidylinositol 3-kinase (1-18:0, 2-18:1), vacuolar membrane (No1) | ATP [vacuolar membrane] + 1-phosphatidyl-1D-myo-inositol (1-18:0, 2-18:1) [vacuolar membrane] + 0.00035088 prot_A0A1G4MIP2 [cytoplasm] + 0.00035088 prot_A0A1G4MJR0 [cytoplasm] → H+ [vacuolar membrane] + ADP [vacuolar membrane] + 1-phosphatidyl-1D-myo-inositol 3-phosphate (1-18:0, 2-18:1) [vacuolar membrane] | several | - | VPS15 and VPS34 | -
r_2859No1: phosphatidylinositol 3-kinase (1-18:1, 2-18:1), vacuolar membrane (No1) | ATP [vacuolar membrane] + 1-phosphatidyl-1D-myo-inositol (1-18:1, 2-18:1) [vacuolar membrane] + 0.00035088 prot_A0A1G4MIP2 [cytoplasm] + 0.00035088 prot_A0A1G4MJR0 [cytoplasm] → H+ [vacuolar membrane] + ADP [vacuolar membrane] + 1-phosphatidyl-1D-myo-inositol 3-phosphate (1-18:1, 2-18:1) [vacuolar membrane] | several | - | VPS15 and VPS34 | -
r_1202: L-isoleucine transport | L-isoleucine [vacuole] → L-isoleucine [cytoplasm] | several | - | ATG22 | -
r_1202_REV: L-isoleucine transport (reversible) | L-isoleucine [cytoplasm] → L-isoleucine [vacuole] | several | - | ATG22 | -
r_1204: L-isoleucine transport | H+ [vacuole] + L-isoleucine [vacuole] → H+ [cytoplasm] + L-isoleucine [cytoplasm] | several | - | AVT3 or AVT4 | -
r_1208: L-leucine transport, vacuoluar | L-leucine [vacuole] → L-leucine [cytoplasm] | several | - | ATG22 | -
r_1208_REV: L-leucine transport, vacuoluar (reversible) | L-leucine [cytoplasm] → L-leucine [vacuole] | several | - | ATG22 | -
r_1210: L-leucine transport, vacuoluar | H+ [vacuole] + L-leucine [vacuole] → H+ [cytoplasm] + L-leucine [cytoplasm] | several | - | AVT3 or AVT4 | -
r_1220: L-tyrosine transport | L-tyrosine [vacuole] → L-tyrosine [cytoplasm] | several | - | ATG22 | -
r_1220_REV: L-tyrosine transport (reversible) | L-tyrosine [cytoplasm] → L-tyrosine [vacuole] | several | - | ATG22 | -
r_1222: L-tyrosine transport | H+ [vacuole] + L-tyrosine [vacuole] → H+ [cytoplasm] + L-tyrosine [cytoplasm] | several | - | AVT3 or AVT4 | -

Genes: TSC3, LCB2, LCB1, YMR1, INP52, INP53, AVT3, AVT4, ATG22, KCS1, VPS15, VPS34